One subsystem of EMBL GEMs Pseudomonas pachastrellae JCM 12285, a genome-scale metabolic model of Pseudomonas pachastrellae JCM 12285: 4 reactions and 6 genes.
The model file names no subsystems; reactions are grouped by the subsystem or pathway that their identifiers have in BiGG, VMH, KEGG or MetaCyc, so a group may be only a fragment of its pathway.

reaction | equation | compartment | EC | gene rule | PMID
Methylglyoxal synthase | Dihydroxyacetone phosphate => Methylglyoxal + Phosphate | cytosol | 4.2.3.3 | BM116_RS08870 (can also be spontaneous) | -
Aldose reductase (methylglyoxal) | H+ + Methylglyoxal + Nicotinamide adenine dinucleotide phosphate - reduced => Acetol + Nicotinamide adenine dinucleotide phosphate | cytosol | 1.1.1.- | dkgB or BM116_RS05690 | -
Lactoylglutathione lyase | Reduced glutathione + Methylglyoxal => (R)-S-Lactoylglutathione | cytosol | 4.4.1.5 | gloA or gloA | -
Hydroxyacylglutathione hydrolase | H2O + (R)-S-Lactoylglutathione => Reduced glutathione + H+ + D-Lactate | cytosol | 3.1.2.6 | BM116_RS03720 or gloB | -

Subsystem: Methylglyoxal Metabolism